Pathway: Ribosome - Gloeocapsa sp. PCC 7428
KEGG pathway glp03010
Organism: Gloeocapsa sp. PCC 7428 (Prokaryotes > Bacteria > Cyanobacteriota > Gloeocapsa)
The steps and any description are KEGG's general ones. This genome's genes are matched to them by orthology.
Class: Genetic Information Processing > Translation

Genes
Glo7428_R0042: 16S ribosomal RNA [K01977]
Glo7428_R0050: 16S ribosomal RNA [K01977]
Glo7428_R0044: 23S ribosomal RNA [K01980]
Glo7428_R0048: 23S ribosomal RNA [K01980]
Glo7428_R0045: 5S ribosomal RNA [K01985]
Glo7428_R0047: 5S ribosomal RNA [K01985]
Glo7428_0442: RNA binding S1 domain protein [K02945]
Glo7428_2062: SSU ribosomal protein S1P [K02945]
Glo7428_2927: SSU ribosomal protein S2P [K02967]
Glo7428_0982: SSU ribosomal protein S3P [K02982]
Glo7428_0749: SSU ribosomal protein S4P [K02986]
Glo7428_0972: SSU ribosomal protein S5P [K02988]
Glo7428_2933: SSU ribosomal protein S6P [K02990]
Glo7428_3743: SSU ribosomal protein S7P [K02992]
Glo7428_0975: SSU ribosomal protein S8P [K02994]
Glo7428_0959: SSU ribosomal protein S9P [K02996]
Glo7428_3746: SSU ribosomal protein S10P [K02946]
Glo7428_0964: SSU ribosomal protein S11P [K02948]
Glo7428_3742: SSU ribosomal protein S12P [K02950]
Glo7428_0965: SSU ribosomal protein S13P [K02952]
Glo7428_3393: SSU ribosomal protein S14P [K02954]
Glo7428_1458: SSU ribosomal protein S15P [K02956]
Glo7428_1812: SSU ribosomal protein S16P [K02959]
Glo7428_0979: SSU ribosomal protein S17P [K02961]
Glo7428_2770: SSU ribosomal protein S18P [K02963]
Glo7428_0984: SSU ribosomal protein S19P [K02965]
Glo7428_3551: SSU ribosomal protein S20P [K02968]
Glo7428_0658: 30S ribosomal protein S21 [K02970]
Glo7428_2042: 30S ribosomal protein S21 [K02970]
Glo7428_2414: SSU ribosomal protein S21P [K02970]
Glo7428_4221: 30S ribosomal protein 3 [K19032]
Glo7428_0822: LSU ribosomal protein L1P [K02863]
Glo7428_0985: LSU ribosomal protein L2P [K02886]
Glo7428_0988: LSU ribosomal protein L3P [K02906]
Glo7428_0987: LSU ribosomal protein L4P [K02926]
Glo7428_0976: LSU ribosomal protein L5P [K02931]
Glo7428_0974: LSU ribosomal protein L6P [K02933]
Glo7428_3025: LSU ribosomal protein L9P [K02939]
Glo7428_0821: LSU ribosomal protein L10P [K02864]
Glo7428_0823: LSU ribosomal protein L11P [K02867]
Glo7428_0820: LSU ribosomal protein L12P [K02935]
Glo7428_0960: LSU ribosomal protein L13P [K02871]
Glo7428_0978: LSU ribosomal protein L14P [K02874]
Glo7428_0971: LSU ribosomal protein L15P [K02876]
Glo7428_0981: LSU ribosomal protein L16P [K02878]
Glo7428_0962: LSU ribosomal protein L17P [K02879]
Glo7428_0973: LSU ribosomal protein L18P [K02881]
Glo7428_0826: LSU ribosomal protein L19P [K02884]
Glo7428_2048: LSU ribosomal protein L20P [K02887]
Glo7428_2815: LSU ribosomal protein L21P [K02888]
Glo7428_0983: LSU ribosomal protein L22P [K02890]
Glo7428_0986: LSU ribosomal protein L23P [K02892]
Glo7428_0977: ribosomal protein L24 [K02895]
Glo7428_3172: LSU ribosomal protein L25P [K02897]
Glo7428_2814: LSU ribosomal protein L27P [K02899]
Glo7428_2892: 50S ribosomal protein L28 [K02902]
Glo7428_0980: LSU ribosomal protein L29P [K02904]
Glo7428_0958: LSU ribosomal protein L31P [K02909]
Glo7428_0456: LSU ribosomal protein L32P [K02911]
Glo7428_2769: LSU ribosomal protein L33P [K02913]
Glo7428_3009: LSU ribosomal protein L34P [K02914]
Glo7428_0966: LSU ribosomal protein L36P [K02919]
